Carbon fixation in photosynthetic organisms in Methanocella paludicola (strain DSM 17711 / JCM 13418 / NBRC 101707 / SANAE)
Subsystem of Path2Models BMID000000141079, a genome-scale metabolic model of Methanocella paludicola (strain DSM 17711 / JCM 13418 / NBRC 101707 / SANAE). It holds 12 reactions and 32 genes.
The model assigns no subsystems; reactions are grouped by the KEGG pathway of their KEGG reaction, so a group may be only a fragment of its pathway. Arrows are two-way because the pipeline did not curate directions.

1. D-fructose-1,6-bisphosphate D-glyceraldehyde-3-phosphate-lyase (glycerone-phosphate-forming) (MNXR2184_i), EC 4.1.2.13
   D-fructofuranose 1,6-bisphosphate(4-) <-> D-glyceraldehyde 3-phosphate + glycerone phosphate  (intracellular)
   Genes: MCP_RS01055 or MCP_RS08435 or MCP_RS14695 or MetaCyc_GI7G_212_MONOMER or MetaCyc_GI7G_1392_MONOMER or MetaCyc_GI7G_2027_MONOMER or MetaCyc_GI7G_2960_MONOMER
   KEGG R01068, R01070

2. D-glyceraldehyde-3-phosphate aldose-ketose-isomerase (MNXR5115_i), EC 5.3.1.1
   glycerone phosphate <-> D-glyceraldehyde 3-phosphate  (intracellular)
   Genes: tpiA or MetaCyc_GI7G_2963_MONOMER
   KEGG R01015

3. D-glyceraldehyde-3-phosphate:NAD+ oxidoreductase (phosphorylating) (MNXR2549_i), EC 1.2.1.12, 1.2.1.13, 1.2.1.59
   H(+) + NADH(2-) + 3-phosphonato-D-glyceroyl phosphate(4-) <-> D-glyceraldehyde 3-phosphate + NAD(+) + phosphate  (intracellular)
   Genes: MCP_RS06435 or MCP_RS13655 or MetaCyc_GI7G_1295_MONOMER or MetaCyc_GI7G_2748_MONOMER
   KEGG R01061

4. D-glyceraldehyde-3-phosphate:NADP+ oxidoreductase (phosphorylating) (MNXR2550_i), EC 1.2.1.13, 1.2.1.59
   H(+) + 3-phosphonato-D-glyceroyl phosphate(4-) + NADPH <-> NADP(+) + D-glyceraldehyde 3-phosphate + phosphate  (intracellular)
   Genes: MCP_RS06435 or MCP_RS13655 or MetaCyc_GI7G_1295_MONOMER or MetaCyc_GI7G_2748_MONOMER
   KEGG R01063

5. (S)-malate:NAD+ oxidoreductase (MNXR3464_i), EC 1.1.1.299, 1.1.1.37, 1.1.1.38
   H(+) + NADH(2-) + oxaloacetate <-> NAD(+) + (S)-malate  (intracellular)
   KEGG R00342

6. Sedoheptulose 1,7-bisphosphate D-glyceraldehyde-3-phosphate-lyase (MNXR2186_i), EC 4.1.2.-, 4.1.2.13
   D-erythrose 4-phosphate(2-) + glycerone phosphate <-> sedoheptulose 1,7-bisphosphate(4-)  (intracellular)
   Genes: MCP_RS01055 or MCP_RS08435 or MCP_RS14695
   KEGG R01829

7. ATP:3-phospho-D-glycerate 1-phosphotransferase (MNXR4189_i), EC 2.7.2.3
   3-phosphonato-D-glyceroyl phosphate(4-) + ADP <-> 3-phospho-D-glycerate + ATP  (intracellular)
   Genes: MCP_RS02245 or MCP_RS06425 or MetaCyc_GI7G_451_MONOMER or MetaCyc_GI7G_1293_MONOMER
   KEGG R01512

8. 3-phospho-D-glycerate carboxy-lyase (dimerizing; D-ribulose-1,5-bisphosphate-forming) (MNXR4589_i), EC 4.1.1.39
   2 H(+) + 2 3-phospho-D-glycerate <-> D-ribulose 1,5-bisphosphate(4-) + CO(2) + H2O  (intracellular)
   Genes: MCP_RS05675 or MetaCyc_GI7G_1139_MONOMER
   KEGG R00024

9. D-ribose-5-phosphate aldose-ketose-isomerase (MNXR55894_i), EC 5.3.1.20, 5.3.1.6
   D-ribulose 5-phosphate(2-) <-> D-ribose 5-phosphate  (intracellular)
   Genes: rpiA or MetaCyc_GI7G_2665_MONOMER
   KEGG R01056

10. L-Aspartate:2-oxoglutarate aminotransferase (MNXR32641_i), EC 2.6.1.1
   oxaloacetate + L-glutamate <-> 2-oxoglutarate + L-aspartate(1-)  (intracellular)
   Genes: MCP_RS05660 or MCP_RS07325 or MetaCyc_GI7G_503_MONOMER or MetaCyc_GI7G_1136_MONOMER or MetaCyc_GI7G_1479_MONOMER or MetaCyc_GI7G_1482_MONOMER or MetaCyc_GI7G_1880_MONOMER
   KEGG R00355

11. L-Alanine:2-oxoglutarate aminotransferase (MNXR32635_i), EC 2.6.1.2
   pyruvate + L-glutamate <-> 2-oxoglutarate + L-alanine zwitterion  (intracellular)
   Genes: MCP_RS05660 or MCP_RS07325
   KEGG R00258

12. D-Fructose-1,6-bisphosphate 1-phosphohydrolase (MNXR39683_i), EC 3.1.3.11
   H2O + D-fructofuranose 1,6-bisphosphate(4-) <-> beta-D-fructofuranose 6-phosphate(2-) + phosphate  (intracellular)
   Genes: MCP_RS01060 or MCP_RS06430 or MCP_RS06635 or MetaCyc_GI7G_1373_MONOMER
   KEGG R00762, R04780

Genes: MCP_RS01055, MCP_RS08435, MCP_RS14695, MetaCyc_GI7G_212_MONOMER, MetaCyc_GI7G_1392_MONOMER, MetaCyc_GI7G_2027_MONOMER, MetaCyc_GI7G_2960_MONOMER, tpiA, MetaCyc_GI7G_2963_MONOMER, MCP_RS02245, MCP_RS06425, MetaCyc_GI7G_451_MONOMER, MetaCyc_GI7G_1293_MONOMER, MCP_RS06435, MCP_RS13655, MetaCyc_GI7G_1295_MONOMER, MetaCyc_GI7G_2748_MONOMER, rpiA, MetaCyc_GI7G_2665_MONOMER, MCP_RS05660, MCP_RS07325, MetaCyc_GI7G_503_MONOMER, MetaCyc_GI7G_1136_MONOMER, MetaCyc_GI7G_1479_MONOMER, MetaCyc_GI7G_1482_MONOMER, MetaCyc_GI7G_1880_MONOMER, MCP_RS05675, MetaCyc_GI7G_1139_MONOMER, MCP_RS01060, MCP_RS06430, MCP_RS06635, MetaCyc_GI7G_1373_MONOMER